L-tryptophan biosynthesis in Corynebacterium lipophiloflavum DSM 44291

Class: Amino-acid biosynthesis. Proteins placed by automatic annotation (unreviewed entries).

Sub-pathway: L-tryptophan from chorismate
Step 2 of 5: anthranilate phosphoribosyltransferase (EC 2.4.2.18). Genes: trpD (HMPREF0298_1724, C0XTF4)
  N-(5-phospho-beta-D-ribosyl)anthranilate + diphosphate = 5-phospho-alpha-D-ribose 1-diphosphate + anthranilate [RHEA:11768]
Step 4 of 5: indole-3-glycerol-phosphate synthase (EC 4.1.1.48). Genes: trpC (HMPREF0298_1277, C0XS57)
  1-(2-carboxyphenylamino)-1-deoxy-D-ribulose 5-phosphate + H(+) = (1S,2R)-1-C-(indol-3-yl)glycerol 3-phosphate + CO2 + H2O [RHEA:23476]
Step 4 of 5: indole-3-glycerol-phosphate synthase (EC 4.1.1.48); phosphoribosylanthranilate isomerase (EC 5.3.1.24). Genes: trpC (HMPREF0298_1725, C0XTF5)
  1-(2-carboxyphenylamino)-1-deoxy-D-ribulose 5-phosphate + H(+) = (1S,2R)-1-C-(indol-3-yl)glycerol 3-phosphate + CO2 + H2O [RHEA:23476]
  N-(5-phospho-beta-D-ribosyl)anthranilate = 1-(2-carboxyphenylamino)-1-deoxy-D-ribulose 5-phosphate [RHEA:21540]
Step 5 of 5: tryptophan synthase (EC 4.2.1.20). Genes: trpB (HMPREF0298_1726, C0XTF6), trpA (HMPREF0298_1727, C0XTF7)
  (1S,2R)-1-C-(indol-3-yl)glycerol 3-phosphate + L-serine = D-glyceraldehyde 3-phosphate + L-tryptophan + H2O [RHEA:10532]
